SLC40A1: predicted functional interactions
Reactome functional interaction network. Organism: Homo sapiens.

- SLC40A1 has a predicted functional interaction (classifier score) with APP (0.91), HAMP (0.92), SLC22A2 (0.89).